# Biosynthesis of siderophore group nonribosomal peptides - Ottowia testudinis
KEGG pathway otd01053
Organism: Ottowia testudinis (Prokaryotes > Bacteria > Betaproteobacteria > Ottowia)
The steps and any description are KEGG's general ones. This genome's genes are matched to them by orthology.
Class: Metabolism > Metabolism of terpenoids and polyketides

Genes:
* J1M35_10305: amino acid adenylation domain-containing protein [K12240; EC 6.2.1.69]
* J1M35_10355: salicylate synthase [K04783; EC 6.3.2.-]
